AGORA2 Peptoniphilus grossensis 35 6 1: Nucleotide salvage pathway
Organism: Peptoniphilus grossensis 35 6 1
4 reactions and 4 genes.
Reactions are grouped by the subsystem they have in other AGORA2 strains.

1. Adenine Phosphoribosyltransferase, EC 2.4.2.7, 2.4.2.8
   Adenine + 5-Phospho-alpha-D-ribose 1-diphosphate => AMP + Diphosphate  (cytoplasm)
   Genes: BIV18_RS04445

2. Guanine Phosphoribosyltransferase, EC 2.4.2.22, 2.4.2.7, 2.4.2.8
   Guanine + 5-Phospho-alpha-D-ribose 1-diphosphate => GMP + Diphosphate  (cytoplasm)
   Genes: BIV18_RS08910 or BIV18_RS08160

3. Hypoxanthine Phosphoribosyltransferase (Hypoxanthine), EC 2.4.2.8
   Hypoxanthine + 5-Phospho-alpha-D-ribose 1-diphosphate => IMP + Diphosphate  (cytoplasm)
   Genes: BIV18_RS08160 or BIV18_RS08910

4. uracil phosphoribosyltransferase, EC 2.4.2.9
   5-Phospho-alpha-D-ribose 1-diphosphate + uracil => Diphosphate + UMP  (cytoplasm)
   Genes: unknown gene and BIV18_RS08605